One subsystem of EMBL GEMs Caenispirillum salinarum AK4, a genome-scale metabolic model of Caenispirillum salinarum AK4: 36 reactions and 34 genes.
The model file names no subsystems; reactions are grouped by the subsystem or pathway that their identifiers have in BiGG, VMH, KEGG or MetaCyc, so a group may be only a fragment of its pathway.

1. Cytochrome oxidase bd (ubiquinol-8: 2 protons)
   2 H+ [cytosol] + 0.5 O2 [cytosol] + Ubiquinol-8 [cytosol] -> H2O [cytosol] + Ubiquinone-8 [cytosol] + 2 H+ [extracellular space]
   Genes: WP_009542797.1 and WP_009542798.1

2. Cytochrome oxidase bd (ubiquinol-8: 2 protons) (periplasm)
   2 H+ [cytosol] + 0.5 O2 [cytosol] + Ubiquinol-8 [cytosol] -> H2O [cytosol] + Ubiquinone-8 [cytosol] + 2 H+ [periplasm]
   Genes: (WP_009539672.1 and WP_009539673.1) or (WP_009542797.1 and WP_009542798.1)

3. Formate dehydrogenase (quinone-8: 2 protons), EC 1.2.2.1
   Formate [cytosol] + 3 H+ [cytosol] + Ubiquinone-8 [cytosol] -> CO2 [cytosol] + Ubiquinol-8 [cytosol] + 2 H+ [extracellular space]
   Genes: WP_009540991.1 and WP_009541337.1 and WP_083875897.1

4. Formate dehydrogenase (quinone-8) (periplasm)
   2 H+ [cytosol] + Ubiquinone-8 [cytosol] + Formate [periplasm] -> Ubiquinol-8 [cytosol] + CO2 [periplasm] + H+ [periplasm]
   Genes: (WP_009540991.1 and WP_009541337.1) or (WP_009540991.1 and WP_009541337.1 and WP_083875897.1)

5. Formate dehydrogenase (quinone-8) (periplasm), EC 1.2.2.1
   2 H+ [cytosol] + Ubiquinone-8 [cytosol] + Formate [periplasm] -> CO2 [cytosol] + Ubiquinol-8 [cytosol] + H+ [periplasm]
   Genes: WP_009540991.1 and WP_009541337.1 and WP_083875897.1

6. Fumarate reductase
   Fumarate + Ubiquinol-8 -> Ubiquinone-8 + Succinate  (cytosol)
   Genes: WP_009540306.1 and WP_009540307.1 and WP_009540308.1 and WP_043644648.1

7. Glycerol-3-phosphate dehydrogenase (ubiquinone-8)
   Glycerol 3-phosphate + Ubiquinone-8 -> Dihydroxyacetone phosphate + Ubiquinol-8  (cytosol)
   Genes: WP_009542259.1

8. Glucose dehydrogenase (ubiquinone-8 as acceptor) (periplasm)
   Ubiquinone-8 [cytosol] + D-Glucose [periplasm] + H2O [periplasm] -> Ubiquinol-8 [cytosol] + D-Gluconate [periplasm] + H+ [periplasm]
   Genes: WP_009540890.1 or WP_009541855.1

9. Hydrogenase (ubiquinone-8: 2 protons)
   2 H+ [cytosol] + H2 [cytosol] + Ubiquinone-8 [cytosol] -> Ubiquinol-8 [cytosol] + 2 H+ [extracellular space]
   Genes: WP_009540199.1 and WP_009540200.1 and WP_043644583.1

10. Hydrogenase (ubiquinone-8: 2 protons) (periplasm)
   2 H+ [cytosol] + H2 [cytosol] + Ubiquinone-8 [cytosol] -> Ubiquinol-8 [cytosol] + 2 H+ [periplasm]
   Genes: WP_009540199.1 and WP_009540200.1 and WP_043644583.1

11. L-Lactate dehydrogenase (ubiquinone), EC 1.1.2.3
   L-Lactate + Ubiquinone-8 -> Pyruvate + Ubiquinol-8  (cytosol)
   Genes: WP_009540655.1

12. Pyruvate oxidase
   H2O + Pyruvate + Ubiquinone-8 -> Acetate + CO2 + Ubiquinol-8  (cytosol)
   Genes: WP_043643846.1

13. NADH dehydrogenase (ubiquinone-8 )
   H+ + Nicotinamide adenine dinucleotide - reduced + Ubiquinone-8 -> Nicotinamide adenine dinucleotide + Ubiquinol-8  (cytosol)
   Genes: WP_009541661.1

14. NADPH Quinone Reductase (Ubiquinone-8)
   H+ + Nicotinamide adenine dinucleotide phosphate - reduced + Ubiquinone-8 -> Nicotinamide adenine dinucleotide phosphate + Ubiquinol-8  (cytosol)
   Genes: WP_009539423.1

15. NAD transhydrogenase, EC 1.6.1.3
   Nicotinamide adenine dinucleotide + Nicotinamide adenine dinucleotide phosphate - reduced -> Nicotinamide adenine dinucleotide - reduced + Nicotinamide adenine dinucleotide phosphate  (cytosol)
   Genes: WP_009539758.1 and WP_043644056.1

16. Nitrite Reductase (NADH), EC 1.7.1.4
   5 H+ + 3 Nicotinamide adenine dinucleotide - reduced + Nitrite -> 2 H2O + 3 Nicotinamide adenine dinucleotide + Ammonium  (cytosol)
   Genes: WP_009541391.1 and WP_009541392.1

17. QRr
   H+ + Nicotinamide adenine dinucleotide phosphate - reduced + Ubiquinone -> Nicotinamide adenine dinucleotide phosphate + Ubiquinol  (cytosol)
   Genes: WP_009542747.1

18. NAD(P) transhydrogenase, EC 1.6.1.1
   Nicotinamide adenine dinucleotide - reduced [cytosol] + Nicotinamide adenine dinucleotide phosphate [cytosol] + 2 H+ [extracellular space] -> 2 H+ [cytosol] + Nicotinamide adenine dinucleotide [cytosol] + Nicotinamide adenine dinucleotide phosphate - reduced [cytosol]
   Genes: WP_009539758.1 and WP_043644056.1

19. NAD(P) transhydrogenase (periplasm), EC 1.6.1.1
   Nicotinamide adenine dinucleotide - reduced [cytosol] + Nicotinamide adenine dinucleotide phosphate [cytosol] + 2 H+ [periplasm] -> 2 H+ [cytosol] + Nicotinamide adenine dinucleotide [cytosol] + Nicotinamide adenine dinucleotide phosphate - reduced [cytosol]
   Genes: WP_009539758.1 and WP_043644056.1

20. Thioredoxin reductase (NADPH), EC 1.8.1.9
   H+ + Nicotinamide adenine dinucleotide phosphate - reduced + Oxidized thioredoxin -> Nicotinamide adenine dinucleotide phosphate + Reduced thioredoxin  (cytosol)
   Genes: WP_009538924.1 or WP_009542369.1 or WP_009542892.1 or WP_083875766.1 or (WP_009538924.1 and WP_009542369.1) or (WP_009540491.1 and WP_009542369.1)

21. Cytochrome oxidase bd (menaquinol-8: 2 protons) (periplasm)
   2 H+ [cytosol] + Menaquinol 8 [cytosol] + 0.5 O2 [cytosol] -> H2O [cytosol] + Menaquinone 8 [cytosol] + 2 H+ [periplasm]
   Genes: WP_009542797.1 and WP_009542798.1

22. Formate Dehydrogenase (menaquinone-8: 2 protons), EC 1.2.2.1
   Formate [cytosol] + 3 H+ [cytosol] + Menaquinone 8 [cytosol] -> CO2 [cytosol] + Menaquinol 8 [cytosol] + 2 H+ [extracellular space]
   Genes: WP_009540991.1 and WP_009541337.1 and WP_083875897.1

23. Tetrathionate Dehydrogenase menaquinone 8  periplasm
   Menaquinol 8 [cytosol] + Tetrathionate [periplasm] -> Menaquinone 8 [cytosol] + 2 H+ [periplasm] + 2 Thiosulfate [periplasm]

24. Formate Dehydrogenase (menaquinone-8) (periplasm)
   2 H+ [cytosol] + Menaquinone 8 [cytosol] + Formate [periplasm] -> Menaquinol 8 [cytosol] + CO2 [periplasm] + H+ [periplasm]
   Genes: (WP_009540991.1 and WP_009541337.1) or (WP_009540991.1 and WP_009541337.1 and WP_083875897.1)

25. Trimethylamine N-oxide reductase (menaquinol 8)
   Menaquinol 8 [cytosol] + H+ [extracellular space] + Trimethylamine N-oxide [extracellular space] -> Menaquinone 8 [cytosol] + H2O [extracellular space] + Trimethylamine [extracellular space]
   Genes: WP_009541350.1 and WP_043645695.1

26. Formate Dehydrogenase (menaquinone-8) (periplasm), EC 1.2.2.1
   2 H+ [cytosol] + Menaquinone 8 [cytosol] + Formate [periplasm] -> CO2 [cytosol] + Menaquinol 8 [cytosol] + H+ [periplasm]
   Genes: WP_009540991.1 and WP_009541337.1 and WP_083875897.1

27. Trimethylamine N-oxide reductase (menaquinol 8) (periplasm)
   Menaquinol 8 [cytosol] + H+ [periplasm] + Trimethylamine N-oxide [periplasm] -> Menaquinone 8 [cytosol] + H2O [periplasm] + Trimethylamine [periplasm]
   Genes: WP_009541350.1 and WP_043645695.1

28. Hydrogenase (menaquinone8: 2 protons) (periplasm)
   2 H+ [cytosol] + H2 [cytosol] + Menaquinone 8 [cytosol] -> Menaquinol 8 [cytosol] + 2 H+ [periplasm]
   Genes: WP_009540199.1 and WP_009540200.1 and WP_043644583.1

29. L-Lactate dehydrogenase (menaquinone), EC 1.1.2.3
   L-Lactate + Menaquinone 8 -> Menaquinol 8 + Pyruvate  (cytosol)
   Genes: WP_009540655.1

30. NADH dehydrogenase (menaquinone-8 & 0 protons)
   H+ + Menaquinone 8 + Nicotinamide adenine dinucleotide - reduced -> Menaquinol 8 + Nicotinamide adenine dinucleotide  (cytosol)
   Genes: WP_009539119.1 or WP_009541661.1

31. NADPH Quinone Reductase (Menaquinone-8)
   H+ + Menaquinone 8 + Nicotinamide adenine dinucleotide phosphate - reduced -> Menaquinol 8 + Nicotinamide adenine dinucleotide phosphate  (cytosol)
   Genes: WP_009539119.1

32. Hydrogenase (Demethylmenaquinone-8: 2 protons), EC 1.18.99.1
   2-Demethylmenaquinone 8 [cytosol] + 2 H+ [cytosol] + H2 [cytosol] -> 2-Demethylmenaquinol 8 [cytosol] + 2 H+ [extracellular space]
   Genes: WP_009540199.1 and WP_009540200.1 and WP_043644583.1

33. Trimethylamine N-oxide reductase (demethylmenaquinol 8)
   2-Demethylmenaquinol 8 [cytosol] + H+ [extracellular space] + Trimethylamine N-oxide [extracellular space] -> 2-Demethylmenaquinone 8 [cytosol] + H2O [extracellular space] + Trimethylamine [extracellular space]
   Genes: WP_009541350.1 and WP_043645695.1

34. Hydrogenase (Demethylmenaquinone-8: 2 protons) (periplasm), EC 1.18.99.1
   2-Demethylmenaquinone 8 [cytosol] + 2 H+ [cytosol] + H2 [cytosol] -> 2-Demethylmenaquinol 8 [cytosol] + 2 H+ [periplasm]
   Genes: WP_009540199.1 and WP_009540200.1 and WP_043644583.1

35. Trimethylamine N-oxide reductase (demethylmenaquinol 8) (periplasm)
   2-Demethylmenaquinol 8 [cytosol] + H+ [periplasm] + Trimethylamine N-oxide [periplasm] -> 2-Demethylmenaquinone 8 [cytosol] + H2O [periplasm] + Trimethylamine [periplasm]
   Genes: WP_009541350.1 and WP_043645695.1

36. NADH dehydrogenase (demethylmenaquinone-8 & 0 protons)
   2-Demethylmenaquinone 8 + H+ + Nicotinamide adenine dinucleotide - reduced -> 2-Demethylmenaquinol 8 + Nicotinamide adenine dinucleotide  (cytosol)
   Genes: WP_009541661.1

Subsystem: Oxidative Phosphorylation